A KEGG organism pathway
Organism: Enterococcus silesiacus (Prokaryotes > Bacteria > Bacilli > Enterococcus)
Genes are placed on KEGG's reference pathway by orthology. The organism may not use every step.

Reaction sequence 1:
1. D-Glucose 1-phosphate => dTDP-glucose. dTTP + D-Glucose 1-phosphate <=> Diphosphate + dTDP-glucose (R02328, EC 2.7.7.24). Catalysed by glucose-1-phosphate thymidylyltransferase: ATZ33_17940.
2. dTDP-glucose => dTDP-4-oxo-6-deoxy-D-glucose. dTDP-glucose <=> dTDP-4-oxo-6-deoxy-D-glucose + H2O (R06513, EC 4.2.1.46). Catalysed by dTDP-glucose 4,6-dehydratase: ATZ33_17950.
3. dTDP-4-oxo-6-deoxy-D-glucose <=> dTDP-4-dehydro-beta-L-rhamnose (R06514, EC 5.1.3.13). Catalysed by dTDP-4-dehydrorhamnose 3,5-epimerase: ATZ33_17945.
4. dTDP-4-dehydro-beta-L-rhamnose => dTDP-L-rhamnose. dTDP-L-rhamnose + NADP+ <=> dTDP-4-dehydro-beta-L-rhamnose + NADPH + H+ (R02777, EC 1.1.1.133). Catalysed by dTDP-4-dehydrorhamnose reductase: ATZ33_17955.

Further reactions:
  UDP-N-acetyl-alpha-D-glucosamine => UDP-2-acetamido-4-dehydro-2,6-dideoxyglucose. UDP-N-acetyl-alpha-D-glucosamine <=> UDP-2-acetamido-4-dehydro-2,6-dideoxyglucose + H2O (R10266, EC 4.2.1.135). Catalysed by UDP-N-acetylglucosamine 4,6-dehydratase: ATZ33_09735.
  UDP-N-acetyl-alpha-D-glucosamine => UDP-N-acetyl-2-amino-2-deoxy-D-glucuronate. UDP-N-acetyl-alpha-D-glucosamine + 2 NAD+ + H2O <=> UDP-N-acetyl-2-amino-2-deoxy-D-glucuronate + 2 NADH + 2 H+ (R00421, EC 1.1.1.136). Catalysed by UDP-N-acetyl-D-glucosamine dehydrogenase: ATZ33_06080.
  UDP-N-acetyl-alpha-D-glucosamine <=> UDP-N-acetyl-D-mannosamine (R00420, EC 5.1.3.14). Catalysed by UDP-N-acetylglucosamine 2-epimerase (non-hydrolysing): ATZ33_10040.
  D-Glucose 1-phosphate <=> UDP-glucose. UTP + D-Glucose 1-phosphate <=> Diphosphate + UDP-glucose (R00289, EC 2.7.7.9). Catalysed by UTP--glucose-1-phosphate uridylyltransferase: ATZ33_01685.
  N-Acetyl-alpha-D-glucosamine 1-phosphate => UDP-N-acetyl-alpha-D-glucosamine. UTP + N-Acetyl-alpha-D-glucosamine 1-phosphate <=> Diphosphate + UDP-N-acetyl-alpha-D-glucosamine (R00416, EC 2.7.7.23). Catalysed by bifunctional UDP-N-acetylglucosamine pyrophosphorylase / glucosamine-1-phosphate N-acetyltransferase: ATZ33_13045.

Other genes on the map:
  ATZ33_00770: UDP-glucose 4-epimerase [K01784; EC 5.1.3.2]
  ATZ33_09720: hypothetical protein [K01784; EC 5.1.3.2]
  ATZ33_09240: UDP-glucose 4-epimerase [K01784; EC 5.1.3.2]
  ATZ33_18065: epimerase [K01784; EC 5.1.3.2]
  ATZ33_07080: mannose-6-phosphate isomerase [K01809; EC 5.3.1.8]

The pathway described above: O-Antigen nucleotide sugar biosynthesis - Enterococcus silesiacus
KEGG pathway ess00541
Class: Metabolism > Glycan biosynthesis and metabolism

Modules complete in this genome:
  dTDP-L-Rha biosynthesis, Glc-1P => dTDP-L-Rha (M00793)
  UDP-D-FucNAc4N biosynthesis, UDP-GlcNAc => UDP-D-FucNAc4N (M01037)
